Protein biosynthesis > ribosome biogenesis > large ribosomal subunit (LSU) > LSU processome > pre-60S ribosomal subunit nuclear export
Prasinoderma coloniale, MapMan bin assignment (PLAZA 5.0)

Identifier: 17.1.2.2.2
Parent bin: Protein biosynthesis > ribosome biogenesis > large ribosomal subunit (LSU) > LSU processome
Child terms with annotated genes: Protein biosynthesis > ribosome biogenesis > large ribosomal subunit (LSU) > LSU processome > pre-60S ribosomal subunit nuclear export > NOC export complexes (2); Protein biosynthesis > ribosome biogenesis > large ribosomal subunit (LSU) > LSU processome > pre-60S ribosomal subunit nuclear export > export factor (ARX1) (1); Protein biosynthesis > ribosome biogenesis > large ribosomal subunit (LSU) > LSU processome > pre-60S ribosomal subunit nuclear export > export factor (Bud20) (1); Protein biosynthesis > ribosome biogenesis > large ribosomal subunit (LSU) > LSU processome > pre-60S ribosomal subunit nuclear export > ATP-dependent export factor (MDN1) (1); Protein biosynthesis > ribosome biogenesis > large ribosomal subunit (LSU) > LSU processome > pre-60S ribosomal subunit nuclear export > export factor (NMD3) (1); Protein biosynthesis > ribosome biogenesis > large ribosomal subunit (LSU) > LSU processome > pre-60S ribosomal subunit nuclear export > export factor (MRT4) (1)

Protein biosynthesis > ribosome biogenesis > large ribosomal subunit (LSU) > LSU processome > pre-60S ribosomal subunit nuclear export > NOC export complexes (2):
- PRCOL_00006336
- PRCOL_00007240

Protein biosynthesis > ribosome biogenesis > large ribosomal subunit (LSU) > LSU processome > pre-60S ribosomal subunit nuclear export > export factor (ARX1) (1):
PRCOL_00001122

Protein biosynthesis > ribosome biogenesis > large ribosomal subunit (LSU) > LSU processome > pre-60S ribosomal subunit nuclear export > export factor (Bud20) (1):
PRCOL_00003735

Protein biosynthesis > ribosome biogenesis > large ribosomal subunit (LSU) > LSU processome > pre-60S ribosomal subunit nuclear export > ATP-dependent export factor (MDN1) (1):
PRCOL_00003697

Protein biosynthesis > ribosome biogenesis > large ribosomal subunit (LSU) > LSU processome > pre-60S ribosomal subunit nuclear export > export factor (NMD3) (1):
- PRCOL_00004482

Protein biosynthesis > ribosome biogenesis > large ribosomal subunit (LSU) > LSU processome > pre-60S ribosomal subunit nuclear export > export factor (MRT4) (1):
- PRCOL_00006634
